Chromatin organisation > post-translational histone modification > histone arginine methylation > histone methylase (PRMT4)
Oryza brachyantha, MapMan bin assignment (PLAZA 5.0)

Identifier: 12.3.4.2
Parent bin: Chromatin organisation > post-translational histone modification > histone arginine methylation

Genes assigned to this bin (1):
- LOC102704826 (probable histone-arginine methyltransferase CARM1)
